Subunit: SERPINB5
Organism: Homo sapiens

Predicted complexes listed under this subunit:
SERPINB5, GPR18, CCDC82 [hu.MAP3]